Photosynthesis > photorespiration > glycine decarboxylase complex
Coffea canephora, MapMan bin assignment (PLAZA 5.0)

Identifier: 1.3.4
Parent bin: Photosynthesis > photorespiration
Child terms with annotated genes: Photosynthesis > photorespiration > glycine decarboxylase complex > glycine dehydrogenase component P-protein (1); Photosynthesis > photorespiration > glycine decarboxylase complex > aminomethyltransferase component T-protein (1); Photosynthesis > photorespiration > glycine decarboxylase complex > dihydrolipoyl dehydrogenase component L-protein (1); Photosynthesis > photorespiration > glycine decarboxylase complex > lipoamide-containing component H-protein (2)

Photosynthesis > photorespiration > glycine decarboxylase complex > glycine dehydrogenase component P-protein (1):
Cc08_g10590

Photosynthesis > photorespiration > glycine decarboxylase complex > aminomethyltransferase component T-protein (1):
Cc09_g01490

Photosynthesis > photorespiration > glycine decarboxylase complex > dihydrolipoyl dehydrogenase component L-protein (1):
- Cc03_g00430

Photosynthesis > photorespiration > glycine decarboxylase complex > lipoamide-containing component H-protein (2):
- Cc08_g02390
- Cc09_g06030
